EMBL GEMs Xenorhabdus hominickii ANU1: Oxidative Phosphorylation
Organism: Xenorhabdus hominickii ANU1
31 reactions and 49 genes.
The model file names no subsystems; reactions are grouped by the subsystem or pathway that their identifiers have in BiGG, VMH, KEGG or MetaCyc, so a group may be only a fragment of its pathway.

1. ATP synthase (four protons for one ATP) (periplasm), EC 3.6.3.14
   ADP [cytosol] + Phosphate [cytosol] + 4 H+ [periplasm] -> ATP [cytosol] + 3 H+ [cytosol] + H2O [cytosol]
   Genes: (WP_047962570.1 and WP_069317460.1 and WP_069317461.1 and WP_069317462.1 and WP_069317463.1 and WP_069317464.1 and WP_069317465.1 and WP_069317466.1) or (WP_047962570.1 and WP_069317460.1 and WP_069317461.1 and WP_069317462.1 and WP_069317463.1 and WP_069317464.1 and WP_069317465.1 and WP_069317466.1 and WP_069317467.1)

2. Cytochrome oxidase bd (ubiquinol-8: 2 protons)
   2 H+ [cytosol] + 0.5 O2 [cytosol] + Ubiquinol-8 [cytosol] -> H2O [cytosol] + Ubiquinone-8 [cytosol] + 2 H+ [extracellular space]
   Genes: WP_069316511.1 and WP_069316512.1

3. Cytochrome oxidase bd (ubiquinol-8: 2 protons) (periplasm)
   2 H+ [cytosol] + 0.5 O2 [cytosol] + Ubiquinol-8 [cytosol] -> H2O [cytosol] + Ubiquinone-8 [cytosol] + 2 H+ [periplasm]
   Genes: (WP_069315492.1 and WP_069315493.1) or (WP_069316511.1 and WP_069316512.1)

4. Cytochrome oxidase bo3 (ubiquinol-8: 2.5 protons)
   2.5 H+ [cytosol] + 0.5 O2 [cytosol] + Ubiquinol-8 [cytosol] -> H2O [cytosol] + Ubiquinone-8 [cytosol] + 2.5 H+ [extracellular space]
   Genes: WP_069316837.1 and WP_069316838.1 and WP_069316839.1 and WP_069316840.1

5. Cytochrome oxidase bo3 (ubiquinol-8: 4 protons) (periplasm)
   4 H+ [cytosol] + 0.5 O2 [cytosol] + Ubiquinol-8 [cytosol] -> H2O [cytosol] + Ubiquinone-8 [cytosol] + 4 H+ [periplasm]
   Genes: WP_069316837.1 and WP_069316838.1 and WP_069316839.1 and WP_069316840.1

6. Glycerol-3-phosphate dehydrogenase (ubiquinone-8)
   Glycerol 3-phosphate + Ubiquinone-8 -> Dihydroxyacetone phosphate + Ubiquinol-8  (cytosol)
   Genes: WP_069317551.1

7. D-lactate dehydrogenase
   D-Lactate + Ubiquinone-8 -> Pyruvate + Ubiquinol-8  (cytosol)
   Genes: WP_069316262.1

8. L-Lactate dehydrogenase (ubiquinone), EC 1.1.2.3
   L-Lactate + Ubiquinone-8 -> Pyruvate + Ubiquinol-8  (cytosol)
   Genes: WP_069315222.1

9. NADH dehydrogenase (ubiquinone-8 & 3 protons), EC 1.6.5.3
   4 H+ [cytosol] + Nicotinamide adenine dinucleotide - reduced [cytosol] + Ubiquinone-8 [cytosol] -> Nicotinamide adenine dinucleotide [cytosol] + Ubiquinol-8 [cytosol] + 3 H+ [extracellular space]
   Genes: WP_069315202.1 and WP_069315203.1 and WP_069315204.1 and WP_069315205.1 and WP_069315206.1 and WP_069315207.1 and WP_069315208.1 and WP_069315209.1 and WP_069315210.1 and WP_069315211.1 and WP_069315212.1 and WP_069315213.1 and WP_069318378.1

10. NADH dehydrogenase (ubiquinone-8 & 3 protons) (periplasm), EC 1.6.5.3
   4 H+ [cytosol] + Nicotinamide adenine dinucleotide - reduced [cytosol] + Ubiquinone-8 [cytosol] -> Nicotinamide adenine dinucleotide [cytosol] + Ubiquinol-8 [cytosol] + 3 H+ [periplasm]
   Genes: WP_069315202.1 and WP_069315203.1 and WP_069315204.1 and WP_069315205.1 and WP_069315206.1 and WP_069315207.1 and WP_069315208.1 and WP_069315209.1 and WP_069315210.1 and WP_069315211.1 and WP_069315212.1 and WP_069315213.1 and WP_069318378.1

11. NADH dehydrogenase (ubiquinone-8 )
   H+ + Nicotinamide adenine dinucleotide - reduced + Ubiquinone-8 -> Nicotinamide adenine dinucleotide + Ubiquinol-8  (cytosol)
   Genes: WP_069316180.1

12. NADPH Quinone Reductase (Ubiquinone-8)
   H+ + Nicotinamide adenine dinucleotide phosphate - reduced + Ubiquinone-8 -> Nicotinamide adenine dinucleotide phosphate + Ubiquinol-8  (cytosol)
   Genes: WP_069318048.1

13. NAD transhydrogenase, EC 1.6.1.3
   Nicotinamide adenine dinucleotide + Nicotinamide adenine dinucleotide phosphate - reduced -> Nicotinamide adenine dinucleotide - reduced + Nicotinamide adenine dinucleotide phosphate  (cytosol)
   Genes: WP_069317348.1 or (WP_069315701.1 and WP_069315702.1)

14. Nitrite Reductase (NADH), EC 1.7.1.4
   5 H+ + 3 Nicotinamide adenine dinucleotide - reduced + Nitrite -> 2 H2O + 3 Nicotinamide adenine dinucleotide + Ammonium  (cytosol)

15. QRr
   H+ + Nicotinamide adenine dinucleotide phosphate - reduced + Ubiquinone -> Nicotinamide adenine dinucleotide phosphate + Ubiquinol  (cytosol)
   Genes: WP_069315614.1

16. NAD(P) transhydrogenase, EC 1.6.1.1
   Nicotinamide adenine dinucleotide - reduced [cytosol] + Nicotinamide adenine dinucleotide phosphate [cytosol] + 2 H+ [extracellular space] -> 2 H+ [cytosol] + Nicotinamide adenine dinucleotide [cytosol] + Nicotinamide adenine dinucleotide phosphate - reduced [cytosol]
   Genes: WP_069315701.1 and WP_069315702.1

17. NAD(P) transhydrogenase (periplasm), EC 1.6.1.1
   Nicotinamide adenine dinucleotide - reduced [cytosol] + Nicotinamide adenine dinucleotide phosphate [cytosol] + 2 H+ [periplasm] -> 2 H+ [cytosol] + Nicotinamide adenine dinucleotide [cytosol] + Nicotinamide adenine dinucleotide phosphate - reduced [cytosol]
   Genes: WP_069315701.1 and WP_069315702.1

18. Thioredoxin reductase (NADPH), EC 1.8.1.9
   H+ + Nicotinamide adenine dinucleotide phosphate - reduced + Oxidized thioredoxin -> Nicotinamide adenine dinucleotide phosphate + Reduced thioredoxin  (cytosol)
   Genes: WP_069316398.1 or (WP_069316398.1 and WP_069317295.1)

19. Cytochrome oxidase bd (menaquinol-8: 2 protons) (periplasm)
   2 H+ [cytosol] + Menaquinol 8 [cytosol] + 0.5 O2 [cytosol] -> H2O [cytosol] + Menaquinone 8 [cytosol] + 2 H+ [periplasm]
   Genes: WP_069316511.1 and WP_069316512.1

20. L-Lactate dehydrogenase (menaquinone), EC 1.1.2.3
   L-Lactate + Menaquinone 8 -> Menaquinol 8 + Pyruvate  (cytosol)
   Genes: WP_069315222.1

21. Dimethyl sulfoxide reductase (Menaquinol 8) (periplasm)
   Menaquinol 8 [cytosol] + Dimethyl sulfoxide [periplasm] -> Menaquinone 8 [cytosol] + Dimethyl sulfide [periplasm] + H2O [periplasm]

22. NADH dehydrogenase (menaquinone-8 & 0 protons)
   H+ + Menaquinone 8 + Nicotinamide adenine dinucleotide - reduced -> Menaquinol 8 + Nicotinamide adenine dinucleotide  (cytosol)
   Genes: WP_069316180.1

23. Trimethylamine N-oxide reductase (menaquinol 8) (periplasm)
   Menaquinol 8 [cytosol] + H+ [periplasm] + Trimethylamine N-oxide [periplasm] -> Menaquinone 8 [cytosol] + H2O [periplasm] + Trimethylamine [periplasm]

24. NADH dehydrogenase (menaquinone-8 & 3 protons) (periplasm), EC 1.6.5.3
   4 H+ [cytosol] + Menaquinone 8 [cytosol] + Nicotinamide adenine dinucleotide - reduced [cytosol] -> Menaquinol 8 [cytosol] + Nicotinamide adenine dinucleotide [cytosol] + 3 H+ [periplasm]
   Genes: WP_069315202.1 and WP_069315203.1 and WP_069315204.1 and WP_069315205.1 and WP_069315206.1 and WP_069315207.1 and WP_069315208.1 and WP_069315209.1 and WP_069315210.1 and WP_069315211.1 and WP_069315212.1 and WP_069315213.1 and WP_069318378.1

25. NADH dehydrogenase (menaquinone-8 & 2 protons), EC 1.6.5.3
   3 H+ [cytosol] + Menaquinone 8 [cytosol] + Nicotinamide adenine dinucleotide - reduced [cytosol] -> Menaquinol 8 [cytosol] + Nicotinamide adenine dinucleotide [cytosol] + 2 H+ [extracellular space]
   Genes: WP_069315202.1 and WP_069315203.1 and WP_069315204.1 and WP_069315205.1 and WP_069315206.1 and WP_069315207.1 and WP_069315208.1 and WP_069315209.1 and WP_069315210.1 and WP_069315211.1 and WP_069315212.1 and WP_069315213.1 and WP_069318378.1

26. Fumarate reductase
   Fumarate + Ubiquinol-8 -> Ubiquinone-8 + Succinate  (cytosol)
   Genes: WP_069317733.1 and WP_069317734.1 and WP_069317735.1 and WP_069317736.1

27. Succinate dehydrogenase (irreversible)
   Ubiquinone-8 + Succinate -> Fumarate + Ubiquinol-8  (cytosol)
   Genes: WP_069316517.1 and WP_069316518.1 and WP_069316519.1 and WP_069316520.1

28. NADH dehydrogenase (demethylmenaquinone-8 & 3 protons) (periplasm), EC 1.6.5.3
   2-Demethylmenaquinone 8 [cytosol] + 4 H+ [cytosol] + Nicotinamide adenine dinucleotide - reduced [cytosol] -> 2-Demethylmenaquinol 8 [cytosol] + Nicotinamide adenine dinucleotide [cytosol] + 3 H+ [periplasm]
   Genes: WP_069315202.1 and WP_069315203.1 and WP_069315204.1 and WP_069315205.1 and WP_069315206.1 and WP_069315207.1 and WP_069315208.1 and WP_069315209.1 and WP_069315210.1 and WP_069315211.1 and WP_069315212.1 and WP_069315213.1 and WP_069318378.1

29. Tetrathionate Dehydrogenase Demethylmenaquinol 8 periplasm
   2-Demethylmenaquinol 8 [cytosol] + Tetrathionate [periplasm] -> 2-Demethylmenaquinone 8 [cytosol] + 2 H+ [periplasm] + 2 Thiosulfate [periplasm]

30. NADH dehydrogenase (demethylmenaquinone-8 & 2.8 protons), EC 1.6.5.3
   2-Demethylmenaquinone 8 [cytosol] + 3.8 H+ [cytosol] + Nicotinamide adenine dinucleotide - reduced [cytosol] -> 2-Demethylmenaquinol 8 [cytosol] + Nicotinamide adenine dinucleotide [cytosol] + 2.8 H+ [extracellular space]
   Genes: WP_069315202.1 and WP_069315203.1 and WP_069315204.1 and WP_069315205.1 and WP_069315206.1 and WP_069315207.1 and WP_069315208.1 and WP_069315209.1 and WP_069315210.1 and WP_069315211.1 and WP_069315212.1 and WP_069315213.1 and WP_069318378.1

31. NADH dehydrogenase (demethylmenaquinone-8 & 0 protons)
   2-Demethylmenaquinone 8 + H+ + Nicotinamide adenine dinucleotide - reduced -> 2-Demethylmenaquinol 8 + Nicotinamide adenine dinucleotide  (cytosol)
   Genes: WP_069316180.1